ATP-dependent chromatin remodeling - Salmo salar (Atlantic salmon)
KEGG pathway sasa03082
Organism: Salmo salar (Atlantic salmon) (Eukaryotes > Animals > Fishes > other Teleostei)
Projected from a reference pathway through KEGG orthologs, so not all of it need apply to this organism.
Class: Genetic Information Processing > Chromosome

Genes:
- 106602346: SWI/SNF-related matrix-associated actin-dependent regulator of chromatin subfamily A member 5 [K11654; EC 5.6.2.-]
- 106610209: SWI/SNF-related matrix-associated actin-dependent regulator of chromatin subfamily A member 5-like [K11654; EC 5.6.2.-]
- 106602003: bromodomain adjacent to zinc finger domain protein 1A-like [K11655]
- 106611229: bromodomain adjacent to zinc finger domain protein 1A-like [K11655]
- 106612575: tyrosine-protein kinase BAZ1B-like [K11658]
- 106580871: tyrosine-protein kinase BAZ1B-like [K11658]
- baz2a (106566724): bromodomain adjacent to zinc finger domain 2A [K15224]
- 106571938: bromodomain adjacent to zinc finger domain protein 2A-like [K15224]
- baz2b (106581809): bromodomain adjacent to zinc finger domain 2B [K26167]
- 106586179: bromodomain adjacent to zinc finger domain protein 2B-like [K26167]
- chrc1 (100286687): Chromatin accessibility complex protein 1 [K11656]
- 106588921: chromatin accessibility complex protein 1-like [K11656]
- pole3 (100286640): DNA polymerase epsilon 3, accessory subunit [K02326; EC 2.7.7.7]
- rsf1b.1 (106603709): remodeling and spacing factor 1-like [K11657]
- 106567587: remodeling and spacing factor 1-like [K11657]
- 106581010: remodeling and spacing factor 1-like [K11657]
- rsf1a (106612877): remodeling and spacing factor 1-like [K11657]
- 106603320: SWI/SNF-related matrix-associated actin-dependent regulator of chromatin subfamily A member 5-like [K11727; EC 5.6.2.-]
- 106567799: SWI/SNF-related matrix-associated actin-dependent regulator of chromatin subfamily A member 5-like [K11727; EC 5.6.2.-]
- 106601392: nucleosome-remodeling factor subunit BPTF-like [K11728]
- 106581094: histone-binding protein RBBP4-like [K10752]
- 106574901: histone-binding protein RBBP7 [K10752]
- 106570721: histone-binding protein RBBP4-like [K10752]
- rbbp4 (100195041): Histone-binding protein RBBP4 [K10752]
- 106596823: histone-binding protein RBBP7-like [K10752]
- rbbp7 (100195255): Histone-binding protein RBBP7 [K10752]
- 106596532: histone-binding protein RBBP7-like [K11659]
- cq049 (100195310): potential DNA-binding protein C17orf49 homolog [K23406]
- 106567897: chromatin complexes subunit BAP18-like [K23406]
- cssa04h17orf49 (106603579): chromosome ssa04 open reading frame, human C17orf49 [K23406]
- 106608937: chromatin complexes subunit BAP18-like [K23406]
- 106573190: cat eye syndrome critical region protein 2-like [K25830]
- 106561369: cat eye syndrome critical region protein 2-like [K25830]
- 106608762: chromodomain-helicase-DNA-binding protein 3-like [K11642; EC 5.6.2.-]
- chd3 (106577648): chromodomain helicase DNA binding protein 3 [K11642; EC 5.6.2.-]
- 106576265: chromodomain-helicase-DNA-binding protein 4-like [K11643; EC 5.6.2.-]
- 106577028: chromodomain-helicase-DNA-binding protein 4-like [K11643; EC 5.6.2.-]
- 106569987: chromodomain-helicase-DNA-binding protein 4-like [K11643; EC 5.6.2.-]
- 106588422: chromodomain-helicase-DNA-binding protein 4-like [K11643; EC 5.6.2.-]
- 106610811: probable histone deacetylase 1-B [K06067; EC 3.5.1.98]
- 106570688: probable histone deacetylase 1-B [K06067; EC 3.5.1.98]
- hdac1 (101448007): histone deacetylase 1 [K06067; EC 3.5.1.98]
- hdac2 (101448008): Histone deacetylase 2 [K06067; EC 3.5.1.98]
- 106589072: probable histone deacetylase 1-B [K06067; EC 3.5.1.98]
- 106613771: methyl-CpG-binding domain protein 3-like [K11591]
- 106569529: methyl-CpG-binding domain protein 3-like [K11591]
- 106584436: methyl-CpG-binding domain protein 3-like [K11591]
- mbd3 (100194905): Methyl-CpG-binding domain protein 3 [K11591]
- mta1 (106602695): metastasis associated 1 [K11660]
- 106608586: metastasis-associated protein MTA2-like [K11660]
- 106611285: metastasis-associated protein MTA1-like [K11660]
- 106577523: metastasis-associated protein MTA2-like [K11660]
- 106578940: metastasis-associated protein MTA3-like [K11660]
- 106589409: metastasis-associated protein MTA3-like [K11660]
- 106569555: transcriptional repressor p66 alpha-like [K23194]
- 106573594: transcriptional repressor p66-alpha-like [K23194]
- 106588560: transcriptional repressor p66-beta-like [K23194]
- 106570198: transcriptional repressor p66-beta-like [K23194]
- 106600556: transcriptional repressor p66 alpha-like [K23194]
- gatad2ab (106613735): transcriptional repressor p66-alpha-like [K23194]
- 106605451: transcriptional repressor p66-beta-like [K23194]
- 106580205: transcriptional repressor p66-beta-like [K23194]
- phf11 (106582016): uncharacterized LOC106582016 [K23310]
- phf6 (106612045): PHD finger protein 6 [K23310]
- 106586715: uncharacterized LOC106586715 [K23310]
- cdka1 (100195909): Cyclin-dependent kinase 2-associated protein 1 [K26454]
- CDKA1 (106585276): cyclin-dependent kinase 2-associated protein 1-like [K26454]
- 106568284: cyclin-dependent kinase 2-associated protein 1-like [K26454]
- CDKA1 (106562472): cyclin-dependent kinase 2-associated protein 1-like [K26454]
- CDKA2 (106609960): cyclin-dependent kinase 2-associated protein 2-like [K26455]
- CDKA2 (106602686): cyclin-dependent kinase 2-associated protein 2-like [K26455]
- 106590075: transcription activator BRG1-like [K11647; EC 5.6.2.-]
- smarca4a (106601327): SWI/SNF related, matrix associated, actin dependent regulator of chromatin, subfamily a, member 4 [K11647; EC 5.6.2.-]
- 106564512: transcription activator BRG1-like [K11647; EC 5.6.2.-]
- snf5 (100380734): SWI/SNF-related matrix-associated actin-dependent regulator of chromatin subfamily B member 1-A [K11648]
- smarcb1b (106562830): SWI/SNF-related matrix-associated actin-dependent regulator of chromatin subfamily B member 1 [K11648]
- 106585458: SWI/SNF-related matrix-associated actin-dependent regulator of chromatin subfamily B member 1 [K11648]
- 106581105: SWI/SNF complex subunit SMARCC1-like [K11649]
- 106605342: SWI/SNF complex subunit SMARCC1-like [K11649]
- smarcc2 (106565517): SWI/SNF complex subunit SMARCC2-like [K11649]
- smarcc1b (106588804): SWI/SNF complex subunit SMARCC1-like [K11649]
- 106583239: SWI/SNF complex subunit SMARCC2-like [K11649]
- 106566194: SWI/SNF-related matrix-associated actin-dependent regulator of chromatin subfamily D member 1 [K11650]
- 106578675: SWI/SNF-related matrix-associated actin-dependent regulator of chromatin subfamily D member 3 [K11650]
- smarcd2 (106579094): SWI/SNF related, matrix associated, actin dependent regulator of chromatin, subfamily d, member 2 [K11650]
- 106590169: SWI/SNF-related matrix-associated actin-dependent regulator of chromatin subfamily D member 3-like [K11650]
- smarcd1 (106583704): SWI/SNF related, matrix associated, actin dependent regulator of chromatin, subfamily d, member 1 [K11650]
- 106587865: SWI/SNF-related matrix-associated actin-dependent regulator of chromatin subfamily E member 1-like [K11651]
- 106601263: SWI/SNF-related matrix-associated actin-dependent regulator of chromatin subfamily E member 1-like [K11651]
- 106607186: SWI/SNF-related matrix-associated actin-dependent regulator of chromatin subfamily E member 1-like [K11651]
- 106564954: SWI/SNF-related matrix-associated actin-dependent regulator of chromatin subfamily E member 1-like [K11651]
- 106595815: actin, cytoplasmic 1-like [K05692]
- 106564005: actin, cytoplasmic 1-like [K05692]
- actb (100136352): beta actin [K05692]
- actl6a (100194751): Actin-like protein 6B [K11340]
- 106574142: actin-like protein 6A [K11340]
- 106562575: B-cell CLL/lymphoma 7 protein family member A-like [K25605]
- bcl7b (100195125): B-cell CLL/lymphoma 7b [K25605]
- 106568301: B-cell CLL/lymphoma 7 protein family member A-like [K25605]
- 106603441: B-cell CLL/lymphoma 7 protein family member B-A-like [K25605]
- bcl7a (100196369): BCL tumor suppressor 7A [K25605]
- 106585288: B-cell CLL/lymphoma 7 protein family member A-like [K25605]
- 106567692: B-cell CLL/lymphoma 7 protein family member B-A-like [K25605]
- ss18 (106599684): SS18, nBAF chromatin remodeling complex subunit [K15623]
- 106571920: calcium-responsive transactivator-like [K15623]
- 106569176: protein SSXT-like [K15623]
- ss18l1 (106566740): SS18L1, nBAF chromatin remodeling complex subunit [K15623]
- 106575065: AT-rich interactive domain-containing protein 1B-like [K11653]
- arid1aa (106584444): AT-rich interaction domain 1A [K11653]
- 106604989: AT-rich interactive domain-containing protein 1A-like [K11653]
- arid1b (106607665): AT-rich interaction domain 1B [K11653]
- 106610785: AT-rich interactive domain-containing protein 1B-like [K11653]
- 106571249: AT-rich interactive domain-containing protein 1B-like [K11653]
- 106570245: AT-rich interactive domain-containing protein 1A-like [K11653]
- 106588602: AT-rich interactive domain-containing protein 1A-like [K11653]
- 106588635: AT-rich interactive domain-containing protein 1A-like [K11653]
- 106588971: zinc finger protein DPF3-like [K22198]
- dpf1 (106612626): double PHD fingers 1 [K22198]
- dpf3 (106608266): zinc finger protein DPF3-like [K22198]
- 106571067: zinc finger protein ubi-d4-like [K22198]
- 106590864: zinc finger protein DPF3-like [K22198]
- 106580828: zinc finger protein DPF3-like [K22198]
- dpf3 (100195570): D4, zinc and double PHD fingers, family 3 [K22198]
- requ (100380291): Zinc finger protein ubi-d4 [K13196]
- 106603119: zinc finger protein ubi-d4-like [K13196]
- 106604367: zinc finger protein ubi-d4-like [K13196]
- 106612069: zinc finger protein ubi-d4-like [K13196]
- 106609515: AT-rich interactive domain-containing protein 2-like [K11765]
- 106576411: AT-rich interactive domain-containing protein 2-like [K11765]
- 106565336: protein polybromo-1-like [K11757]
- 106565587: protein polybromo-1-like [K11757]
- 106583529: protein polybromo-1-like [K11757]
- brd7 (100196750): bromodomain containing 7 [K11723]
- 106562385: bromodomain-containing protein 7-like [K11723]
- phf10 (106610692): PHD finger protein 10 [K22197]
- phf10 (106589650): PHD finger protein 10 [K22197]
- 106590994: bromodomain-containing protein 9-like [K22184]
- 106594831: bromodomain-containing protein 9-like [K22184]
- 106597352: bromodomain-containing protein 9-like [K22184]
- 106595139: bromodomain-containing protein 9-like [K22184]
- 106581600: glioma tumor suppressor candidate region gene 1 protein-like [K25612]
- 106578909: GLTSCR1-like protein [K25613]
- bicral (106589441): GLTSCR1-like protein [K25613]
- ino80 (106608269): INO80 complex subunit [K11665; EC 5.6.2.-]
- 106608882: INO80 complex subunit B-like [K11666]
- ino80b (100195299): Zinc finger HIT domain-containing protein 4 [K11666]
- 106574865: INO80 complex subunit C-like [K11667]
- 106596175: INO80 complex subunit C-like [K11667]
- 106582458: INO80 complex subunit D-like [K11668]
- ino80da (106586258): INO80 complex subunit D [K11668]
- ino80e (106605410): INO80 complex subunit E [K11669]
- tfpt (106605753): TCF3 fusion partner [K11670]
- tfpt (100286466): TCF3 fusion partner homolog [K11670]
- 106603093: nuclear factor related to kappa-B-binding protein-like [K11671]
- nfrkb (106563415): nuclear factor related to kappa-B-binding protein-like [K11671]
- mcrs1 (106565444): microspherule protein 1 [K11674]
- 106583247: microspherule protein 1-like [K11674]
- uchl5 (100195039): ubiquitin carboxyl-terminal hydrolase L5 [K05610; EC 3.4.19.12]
- UCHL5 (106584153): ubiquitin carboxyl-terminal hydrolase isozyme L5-like [K05610; EC 3.4.19.12]
- ruvbl1 (106583210): ruvB-like 1 [K04499; EC 5.6.2.4]
- ruvb1 (100195318): RuvB-like 1 [K04499; EC 5.6.2.4]
- ruvbl2 (106602869): RuvB like AAA ATPase 2 [K11338; EC 5.6.2.3]
- actr5 (106571958): ARP5 actin-related protein 5 homolog [K11672]
- actr8 (100195129): ARP8 actin-related protein 8 homolog [K11673]
- 106610396: transcriptional repressor protein YY1-like [K09201]
- 106608096: transcriptional repressor protein YY1-like [K09201]
- 106610628: transcriptional repressor protein YY1-like [K09201]
- 106571569: transcriptional repressor protein YY1-like [K09201]
- 106589275: helicase SRCAP-like [K11661; EC 5.6.2.-]
- 106579300: uncharacterized LOC106579300 [K11661; EC 5.6.2.-]
- dmap1 (106574008): DNA methyltransferase 1 associated protein 1 [K11324]
- 106609801: YEATS domain-containing protein 4 [K11341]
- 106609812: YEATS domain-containing protein 4 [K11341]
- 106595659: YEATS domain-containing protein 4 [K11341]
- 106596913: YEATS domain-containing protein 4 [K11341]
- vps72a (100195961): vacuolar protein sorting 72 homolog [K11664]
- H2AW (106606477): core histone macro-H2A.2-like [K11251]
- H2AV (106569296): histone H2A.V [K11251]
- h2ax (106602874): histone H2AX [K11251]
- macroh2a1 (106603967): core histone macro-H2A.1 [K11251]
- H2AZ (106608632): histone H2A.Z [K11251]
- H2AV (106562913): histone H2A.V [K11251]
- H2A4 (106575627): late histone H2A.2.2-like [K11251]
- 106575642: late histone H2A.2.2-like [K11251]
- H2AZ (106577590): histone H2A.Z [K11251]
- H2A (106567640): histone H2A [K11251]
- h2az2a (106570811): histone H2A.V [K11251]
- H2AW (106576681): core histone macro-H2A.2-like [K11251]
- H2AV (106584895): histone H2A.V-like [K11251]
- actr6 (100196503): ARP6 actin-related protein 6 homolog [K11662]
- 106608652: zinc finger HIT domain-containing protein 1-like [K11663]
- znhit1 (106567874): zinc finger HIT domain-containing protein 1-like [K11663]
- 106579917: E1A-binding protein p400-like [K11320; EC 5.6.2.-]
- ep400 (106585522): E1A-binding protein p400-like [K11320; EC 5.6.2.-]
- trrap (106589576): transformation/transcription domain associated protein [K08874]
- MO4L1 (106562614): mortality factor 4-like protein 1 [K11339]
- mo4l1 (100286582): Mortality factor 4-like protein 1 [K11339]
- 106566471: MRG/MORF4L-binding protein-like [K11343]
- mrgbp (100306743): MRG-binding protein [K11343]
- 106603037: bromodomain-containing protein 8-like [K11321]
- 106604406: bromodomain-containing protein 8-like [K11321]
- brd8a (106563623): bromodomain containing 8 [K11321]
- 106612110: bromodomain-containing protein 8-like [K11321]
- ing3 (106609303): inhibitor of growth protein 3 [K11319]
- 106576172: inhibitor of growth protein 3-like [K11319]
- 106599517: enhancer of polycomb homolog 1-like [K11322]
- 106568843: enhancer of polycomb homolog 1-like [K11322]
- 106578561: enhancer of polycomb homolog 1-like [K11322]
- EPC2 (106582412): enhancer of polycomb homolog 2-like [K11322]
- 106586324: enhancer of polycomb homolog 2-like [K11322]
- EPC1 (106590037): enhancer of polycomb homolog 1-like [K11322]
- 106590039: enhancer of polycomb homolog 1-like [K11322]
- CA149 (106589015): chromatin modification-related protein MEAF6 [K11344]
- meaf6 (100196263): MYST/Esa1 associated factor 6 [K11344]
- kat5b (106603125): histone acetyltransferase KAT5-like [K11304; EC 2.3.1.48]
- 106563454: histone acetyltransferase KAT5-like [K11304; EC 2.3.1.48]
